Adenosylcobalamin biosynthesis in Cellvibrio mixtus

Class: Cofactor biosynthesis. Proteins placed by automatic annotation (unreviewed entries).

Sub-pathway: adenosylcobalamin from cob(II)yrinate a,c-diamide
Step 2 of 7: corrinoid adenosyltransferase (EC 2.5.1.17). Genes: CBP51_03520 (A0A266Q9S3)
  2 cob(II)alamin + reduced [electron-transfer flavoprotein] + 2 ATP = 2 adenosylcob(III)alamin + 2 triphosphate + oxidized [electron-transfer flavoprotein] + 3 H(+) [RHEA:28671]
  2 cob(II)yrinate a,c diamide + reduced [electron-transfer flavoprotein] + 2 ATP = 2 adenosylcob(III)yrinate a,c-diamide + 2 triphosphate + oxidized [electron-transfer flavoprotein] + 3 H(+) [RHEA:11528]
Step 5 of 7: adenosylcobinamide-phosphate guanylyltransferase (EC 2.7.7.62); adenosylcobinamide kinase (EC 2.7.1.156). Genes: CBP51_13625 (A0A266Q336)
  adenosylcob(III)inamide phosphate + GTP + H(+) = adenosylcob(III)inamide-GDP + diphosphate [RHEA:22712]
  adenosylcob(III)inamide + GTP = adenosylcob(III)inamide phosphate + GDP + H(+) [RHEA:15765]
  adenosylcob(III)inamide + ATP = adenosylcob(III)inamide phosphate + ADP + H(+) [RHEA:15769]
Step 7 of 7: adenosylcobinamide-GDP ribazoletransferase (EC 2.7.8.26). Genes: cobS (CBP51_13630, A0A266Q4E7)
  alpha-ribazole + adenosylcob(III)inamide-GDP = adenosylcob(III)alamin + GMP + H(+) [RHEA:16049]
  alpha-ribazole 5'-phosphate + adenosylcob(III)inamide-GDP = adenosylcob(III)alamin 5'-phosphate + GMP + H(+) [RHEA:23560]

Sub-pathway: precorrin-2 from uroporphyrinogen III
Step 1 of 1: uroporphyrinogen-III C-methyltransferase (EC 2.1.1.107); precorrin-2 dehydrogenase (EC 1.3.1.76); sirohydrochlorin ferrochelatase (EC 4.99.1.4). Genes: cysG (CBP51_02845, A0A266Q7W8)
  uroporphyrinogen III + 2 S-adenosyl-L-methionine = precorrin-2 + 2 S-adenosyl-L-homocysteine + H(+) [RHEA:32459]
  precorrin-2 + NAD(+) = sirohydrochlorin + NADH + 2 H(+) [RHEA:15613]
  siroheme + 2 H(+) = sirohydrochlorin + Fe(2+) [RHEA:24360]

Not placed at a step:
Other members. Genes: cobQ (CBP51_03505, A0A266QDF9)
